Organism: Setaria viridis
Source: PlantRegMap (part 1 of 2)
Method: promoter scan with the factor's binding motif, no further support

Genes with the motif in their promoter (2981):
Sevir.1G000100, Sevir.1G000900, Sevir.1G002800, Sevir.1G003100, Sevir.1G003800, Sevir.1G003900, Sevir.1G004900, Sevir.1G006700, Sevir.1G007200, Sevir.1G009300, Sevir.1G009700, Sevir.1G011200, Sevir.1G013200, Sevir.1G013900, Sevir.1G014000, Sevir.1G015400, Sevir.1G016100, Sevir.1G017100, Sevir.1G017200, Sevir.1G017800, Sevir.1G022200, Sevir.1G024900, Sevir.1G025000, Sevir.1G025700, Sevir.1G026200,
Sevir.1G026400, Sevir.1G027100, Sevir.1G029200, Sevir.1G031800, Sevir.1G032000, Sevir.1G032700, Sevir.1G034700, Sevir.1G035500, Sevir.1G036400, Sevir.1G039400, Sevir.1G040100, Sevir.1G040700, Sevir.1G040800, Sevir.1G041000, Sevir.1G041400, Sevir.1G041600, Sevir.1G042000, Sevir.1G042200, Sevir.1G044500, Sevir.1G044800, Sevir.1G045300, Sevir.1G046100, Sevir.1G047500, Sevir.1G047800, Sevir.1G048100,
Sevir.1G049600, Sevir.1G049900, Sevir.1G050100, Sevir.1G050400, Sevir.1G052000, Sevir.1G053100, Sevir.1G054100, Sevir.1G055100, Sevir.1G056100, Sevir.1G056200, Sevir.1G056700, Sevir.1G057900, Sevir.1G058200, Sevir.1G058300, Sevir.1G058500, Sevir.1G059500, Sevir.1G060300, Sevir.1G061300, Sevir.1G063000, Sevir.1G063900, Sevir.1G064800, Sevir.1G065600, Sevir.1G066300, Sevir.1G066700, Sevir.1G068100,
Sevir.1G069000, Sevir.1G070600, Sevir.1G071400, Sevir.1G072600, Sevir.1G072900, Sevir.1G073200, Sevir.1G078500, Sevir.1G078700, Sevir.1G080600, Sevir.1G080700, Sevir.1G081500, Sevir.1G084000, Sevir.1G085000, Sevir.1G085300, Sevir.1G085400, Sevir.1G085500, Sevir.1G085700, Sevir.1G085800, Sevir.1G086500, Sevir.1G087300, Sevir.1G088600, Sevir.1G093900, Sevir.1G094000, Sevir.1G094600, Sevir.1G095000,
Sevir.1G095700, Sevir.1G102600, Sevir.1G102700, Sevir.1G103300, Sevir.1G105100, Sevir.1G105600, Sevir.1G106100, Sevir.1G106300, Sevir.1G107100, Sevir.1G108700, Sevir.1G110400, Sevir.1G110700, Sevir.1G111800, Sevir.1G112700, Sevir.1G114500, Sevir.1G115700, Sevir.1G116700, Sevir.1G118600, Sevir.1G119900, Sevir.1G121200, Sevir.1G121800, Sevir.1G122700, Sevir.1G124100, Sevir.1G125000, Sevir.1G127000,
Sevir.1G128100, Sevir.1G131100, Sevir.1G131300, Sevir.1G131700, Sevir.1G132500, Sevir.1G133300, Sevir.1G133700, Sevir.1G135500, Sevir.1G135700, Sevir.1G137400, Sevir.1G139600, Sevir.1G140200, Sevir.1G141600, Sevir.1G142100, Sevir.1G142200, Sevir.1G143500, Sevir.1G143700, Sevir.1G144300, Sevir.1G144700, Sevir.1G147700, Sevir.1G148600, Sevir.1G148800, Sevir.1G151300, Sevir.1G155700, Sevir.1G156200,
Sevir.1G159600, Sevir.1G161000, Sevir.1G161400, Sevir.1G162600, Sevir.1G163900, Sevir.1G164100, Sevir.1G164900, Sevir.1G167800, Sevir.1G167900, Sevir.1G172000, Sevir.1G174900, Sevir.1G175100, Sevir.1G175300, Sevir.1G176400, Sevir.1G176500, Sevir.1G178100, Sevir.1G178200, Sevir.1G179300, Sevir.1G181800, Sevir.1G183400, Sevir.1G184400, Sevir.1G185100, Sevir.1G185700, Sevir.1G186900, Sevir.1G187700,
Sevir.1G189500, Sevir.1G190000, Sevir.1G190100, Sevir.1G190900, Sevir.1G191900, Sevir.1G194100, Sevir.1G194300, Sevir.1G194700, Sevir.1G199900, Sevir.1G200500, Sevir.1G201800, Sevir.1G203600, Sevir.1G204400, Sevir.1G204800, Sevir.1G206200, Sevir.1G208100, Sevir.1G210600, Sevir.1G211200, Sevir.1G212000, Sevir.1G212500, Sevir.1G213000, Sevir.1G214600, Sevir.1G215000, Sevir.1G215200, Sevir.1G215900,
Sevir.1G216400, Sevir.1G216700, Sevir.1G217500, Sevir.1G218600, Sevir.1G219800, Sevir.1G220100, Sevir.1G221900, Sevir.1G223500, Sevir.1G224600, Sevir.1G225700, Sevir.1G228000, Sevir.1G228800, Sevir.1G229000, Sevir.1G230800, Sevir.1G232700, Sevir.1G234400, Sevir.1G235300, Sevir.1G235600, Sevir.1G236800, Sevir.1G239900, Sevir.1G243000, Sevir.1G243200, Sevir.1G244600, Sevir.1G244800, Sevir.1G246200,
Sevir.1G246300, Sevir.1G246500, Sevir.1G249600, Sevir.1G250600, Sevir.1G253300, Sevir.1G254000, Sevir.1G255900, Sevir.1G256000, Sevir.1G257000, Sevir.1G257100, Sevir.1G257400, Sevir.1G257500, Sevir.1G260300, Sevir.1G264600, Sevir.1G266200, Sevir.1G267100, Sevir.1G267500, Sevir.1G268300, Sevir.1G269400, Sevir.1G269900, Sevir.1G270000, Sevir.1G272100, Sevir.1G272500, Sevir.1G273600, Sevir.1G275000,
Sevir.1G276300, Sevir.1G278900, Sevir.1G279400, Sevir.1G279500, Sevir.1G280300, Sevir.1G281100, Sevir.1G282600, Sevir.1G284400, Sevir.1G286000, Sevir.1G286100, Sevir.1G286300, Sevir.1G286700, Sevir.1G289000, Sevir.1G289900, Sevir.1G290400, Sevir.1G291200, Sevir.1G291500, Sevir.1G292300, Sevir.1G293000, Sevir.1G295400, Sevir.1G295500, Sevir.1G299100, Sevir.1G300800, Sevir.1G301200, Sevir.1G302100,
Sevir.1G302200, Sevir.1G302700, Sevir.1G304100, Sevir.1G305300, Sevir.1G305600, Sevir.1G306400, Sevir.1G308200, Sevir.1G309600, Sevir.1G311200, Sevir.1G311800, Sevir.1G312000, Sevir.1G315600, Sevir.1G316900, Sevir.1G317600, Sevir.1G319600, Sevir.1G321800, Sevir.1G321900, Sevir.1G325500, Sevir.1G325600, Sevir.1G325800, Sevir.1G328400, Sevir.1G331100, Sevir.1G331300, Sevir.1G334600, Sevir.1G335500,
Sevir.1G335800, Sevir.1G336400, Sevir.1G339600, Sevir.1G341900, Sevir.1G342600, Sevir.1G343000, Sevir.1G345200, Sevir.1G346000, Sevir.1G346500, Sevir.1G347200, Sevir.1G349900, Sevir.1G350600, Sevir.1G351400, Sevir.1G353000, Sevir.1G353100, Sevir.1G353500, Sevir.1G354000, Sevir.1G354500, Sevir.1G354800, Sevir.1G355600, Sevir.1G355800, Sevir.1G356600, Sevir.1G357900, Sevir.1G358500, Sevir.1G359100,
Sevir.1G359200, Sevir.1G359500, Sevir.1G359600, Sevir.1G360000, Sevir.1G360300, Sevir.1G361100, Sevir.1G364500, Sevir.1G365000, Sevir.1G365800, Sevir.1G366800, Sevir.1G368200, Sevir.1G372900, Sevir.1G373900, Sevir.1G374900, Sevir.1G375000, Sevir.1G375200, Sevir.1G376900, Sevir.1G377200, Sevir.1G377600, Sevir.1G378700, Sevir.1G378800, Sevir.1G379000, Sevir.1G381000, Sevir.1G381700, Sevir.1G383600,
Sevir.1G384700, Sevir.1G386300, Sevir.1G386500, Sevir.1G387400, Sevir.2G000300, Sevir.2G000600, Sevir.2G000900, Sevir.2G002000, Sevir.2G002400, Sevir.2G003500, Sevir.2G004400, Sevir.2G007000, Sevir.2G009100, Sevir.2G011100, Sevir.2G011800, Sevir.2G012800, Sevir.2G013100, Sevir.2G013200, Sevir.2G013400, Sevir.2G015300, Sevir.2G016900, Sevir.2G018600, Sevir.2G020200, Sevir.2G020400, Sevir.2G022400,
Sevir.2G023600, Sevir.2G026400, Sevir.2G026500, Sevir.2G026700, Sevir.2G027000, Sevir.2G027100, Sevir.2G027800, Sevir.2G028100, Sevir.2G029200, Sevir.2G029800, Sevir.2G030800, Sevir.2G031500, Sevir.2G033500, Sevir.2G038800, Sevir.2G038900, Sevir.2G041900, Sevir.2G042500, Sevir.2G043100, Sevir.2G045900, Sevir.2G046000, Sevir.2G049500, Sevir.2G049600, Sevir.2G050500, Sevir.2G052300, Sevir.2G052400,
Sevir.2G052700, Sevir.2G055300, Sevir.2G055400, Sevir.2G055700, Sevir.2G057100, Sevir.2G057700, Sevir.2G058800, Sevir.2G059800, Sevir.2G061000, Sevir.2G061300, Sevir.2G062200, Sevir.2G062800, Sevir.2G064900, Sevir.2G065400, Sevir.2G066400, Sevir.2G067100, Sevir.2G069600, Sevir.2G072700, Sevir.2G072800, Sevir.2G074400, Sevir.2G078000, Sevir.2G079200, Sevir.2G079500, Sevir.2G080200, Sevir.2G080600,
Sevir.2G082500, Sevir.2G083800, Sevir.2G085000, Sevir.2G086700, Sevir.2G087400, Sevir.2G088000, Sevir.2G088100, Sevir.2G090900, Sevir.2G092200, Sevir.2G093100, Sevir.2G093800, Sevir.2G094000, Sevir.2G094400, Sevir.2G095700, Sevir.2G097100, Sevir.2G098600, Sevir.2G100000, Sevir.2G102300, Sevir.2G102700, Sevir.2G103000, Sevir.2G103700, Sevir.2G105100, Sevir.2G106800, Sevir.2G107200, Sevir.2G107300,
Sevir.2G107700, Sevir.2G112500, Sevir.2G113200, Sevir.2G113600, Sevir.2G114400, Sevir.2G115900, Sevir.2G116700, Sevir.2G116800, Sevir.2G117700, Sevir.2G118600, Sevir.2G119000, Sevir.2G119500, Sevir.2G120000, Sevir.2G120100, Sevir.2G122200, Sevir.2G122600, Sevir.2G123400, Sevir.2G123500, Sevir.2G123800, Sevir.2G125700, Sevir.2G130500, Sevir.2G130600, Sevir.2G132700, Sevir.2G133200, Sevir.2G133400,
Sevir.2G133600, Sevir.2G134800, Sevir.2G135400, Sevir.2G138400, Sevir.2G139700, Sevir.2G140700, Sevir.2G141000, Sevir.2G141100, Sevir.2G141300, Sevir.2G141600, Sevir.2G141900, Sevir.2G142800, Sevir.2G143500, Sevir.2G144000, Sevir.2G144100, Sevir.2G144200, Sevir.2G144400, Sevir.2G145400, Sevir.2G145500, Sevir.2G145900, Sevir.2G147900, Sevir.2G148800, Sevir.2G148900, Sevir.2G149300, Sevir.2G149800,
Sevir.2G149900, Sevir.2G151600, Sevir.2G152400, Sevir.2G153300, Sevir.2G154900, Sevir.2G157700, Sevir.2G158600, Sevir.2G159500, Sevir.2G160100, Sevir.2G161600, Sevir.2G161900, Sevir.2G162100, Sevir.2G163500, Sevir.2G165100, Sevir.2G168500, Sevir.2G169100, Sevir.2G170100, Sevir.2G171200, Sevir.2G172000, Sevir.2G172300, Sevir.2G172500, Sevir.2G173000, Sevir.2G173200, Sevir.2G174200, Sevir.2G178300,
Sevir.2G178800, Sevir.2G179900, Sevir.2G183000, Sevir.2G183700, Sevir.2G184900, Sevir.2G185000, Sevir.2G185400, Sevir.2G185700, Sevir.2G185900, Sevir.2G188200, Sevir.2G188700, Sevir.2G188800, Sevir.2G189200, Sevir.2G189600, Sevir.2G190900, Sevir.2G193400, Sevir.2G193800, Sevir.2G195000, Sevir.2G195200, Sevir.2G196900, Sevir.2G199200, Sevir.2G199500, Sevir.2G199600, Sevir.2G200400, Sevir.2G201400,
Sevir.2G202900, Sevir.2G204700, Sevir.2G205200, Sevir.2G207000, Sevir.2G207500, Sevir.2G209200, Sevir.2G211500, Sevir.2G212700, Sevir.2G214800, Sevir.2G216000, Sevir.2G221500, Sevir.2G221700, Sevir.2G223900, Sevir.2G225500, Sevir.2G227000, Sevir.2G227500, Sevir.2G229700, Sevir.2G229800, Sevir.2G231300, Sevir.2G231700, Sevir.2G233200, Sevir.2G234200, Sevir.2G234500, Sevir.2G237000, Sevir.2G238600,
Sevir.2G238800, Sevir.2G240700, Sevir.2G241400, Sevir.2G246700, Sevir.2G250000, Sevir.2G253600, Sevir.2G254200, Sevir.2G256500, Sevir.2G257200, Sevir.2G257300, Sevir.2G258900, Sevir.2G260300, Sevir.2G263600, Sevir.2G264600, Sevir.2G268300, Sevir.2G268500, Sevir.2G269700, Sevir.2G269800, Sevir.2G270400, Sevir.2G271800, Sevir.2G274600, Sevir.2G274700, Sevir.2G275900, Sevir.2G276100, Sevir.2G276200,
Sevir.2G277300, Sevir.2G278400, Sevir.2G279000, Sevir.2G279100, Sevir.2G281300, Sevir.2G281400, Sevir.2G282200, Sevir.2G285200, Sevir.2G285400, Sevir.2G286800, Sevir.2G289600, Sevir.2G290100, Sevir.2G293100, Sevir.2G293400, Sevir.2G294500, Sevir.2G294700, Sevir.2G295400, Sevir.2G295900, Sevir.2G297800, Sevir.2G298600, Sevir.2G301500, Sevir.2G302400, Sevir.2G302700, Sevir.2G303000, Sevir.2G305500,
Sevir.2G307900, Sevir.2G308200, Sevir.2G308400, Sevir.2G308900, Sevir.2G309900, Sevir.2G311200, Sevir.2G312400, Sevir.2G312600, Sevir.2G316400, Sevir.2G316600, Sevir.2G317900, Sevir.2G319300, Sevir.2G321300, Sevir.2G321700, Sevir.2G322500, Sevir.2G322600, Sevir.2G323100, Sevir.2G323300, Sevir.2G324200, Sevir.2G325600, Sevir.2G328100, Sevir.2G329200, Sevir.2G330200, Sevir.2G330900, Sevir.2G333700,
Sevir.2G333800, Sevir.2G334300, Sevir.2G335000, Sevir.2G335700, Sevir.2G338400, Sevir.2G342200, Sevir.2G342300, Sevir.2G344700, Sevir.2G345600, Sevir.2G346100, Sevir.2G346400, Sevir.2G347800, Sevir.2G347900, Sevir.2G349300, Sevir.2G352500, Sevir.2G353600, Sevir.2G358200, Sevir.2G359000, Sevir.2G359300, Sevir.2G359600, Sevir.2G361500, Sevir.2G362100, Sevir.2G364000, Sevir.2G368900, Sevir.2G369900,
Sevir.2G373100, Sevir.2G375200, Sevir.2G375600, Sevir.2G376700, Sevir.2G377000, Sevir.2G378100, Sevir.2G378400, Sevir.2G382300, Sevir.2G384000, Sevir.2G384200, Sevir.2G386000, Sevir.2G389400, Sevir.2G391700, Sevir.2G393300, Sevir.2G394300, Sevir.2G395300, Sevir.2G396200, Sevir.2G398900, Sevir.2G399500, Sevir.2G400300, Sevir.2G401900, Sevir.2G402000, Sevir.2G402300, Sevir.2G402700, Sevir.2G404800,
Sevir.2G409400, Sevir.2G409600, Sevir.2G409700, Sevir.2G410200, Sevir.2G412100, Sevir.2G412900, Sevir.2G414000, Sevir.2G414600, Sevir.2G415100, Sevir.2G415200, Sevir.2G415500, Sevir.2G416600, Sevir.2G416900, Sevir.2G418400, Sevir.2G422000, Sevir.2G422500, Sevir.2G423600, Sevir.2G427900, Sevir.2G429200, Sevir.2G429700, Sevir.2G430300, Sevir.2G430400, Sevir.2G431400, Sevir.2G431500, Sevir.2G432300,
Sevir.2G436200, Sevir.2G438400, Sevir.2G439100, Sevir.2G439300, Sevir.2G442100, Sevir.2G443300, Sevir.2G445900, Sevir.2G447200, Sevir.2G447400, Sevir.2G447700, Sevir.2G449200, Sevir.2G450700, Sevir.2G455900, Sevir.2G457300, Sevir.3G000100, Sevir.3G001200, Sevir.3G001600, Sevir.3G003200, Sevir.3G003400, Sevir.3G003800, Sevir.3G004300, Sevir.3G004400, Sevir.3G004500, Sevir.3G006100, Sevir.3G008800,
Sevir.3G009100, Sevir.3G009500, Sevir.3G010000, Sevir.3G010300, Sevir.3G010900, Sevir.3G011600, Sevir.3G012600, Sevir.3G013200, Sevir.3G014300, Sevir.3G014600, Sevir.3G014700, Sevir.3G017300, Sevir.3G017800, Sevir.3G020800, Sevir.3G023900, Sevir.3G024000, Sevir.3G025300, Sevir.3G025900, Sevir.3G026700, Sevir.3G027300, Sevir.3G027800, Sevir.3G028100, Sevir.3G028800, Sevir.3G029500, Sevir.3G030900,
Sevir.3G033200, Sevir.3G034500, Sevir.3G035700, Sevir.3G036900, Sevir.3G037200, Sevir.3G037800, Sevir.3G038500, Sevir.3G038700, Sevir.3G038800, Sevir.3G043300, Sevir.3G043800, Sevir.3G044500, Sevir.3G045900, Sevir.3G046000, Sevir.3G047300, Sevir.3G047600, Sevir.3G047700, Sevir.3G047800, Sevir.3G048100, Sevir.3G048200, Sevir.3G049000, Sevir.3G051900, Sevir.3G052600, Sevir.3G053300, Sevir.3G054400,
Sevir.3G054900, Sevir.3G055800, Sevir.3G057200, Sevir.3G057900, Sevir.3G058400, Sevir.3G058500, Sevir.3G058700, Sevir.3G059700, Sevir.3G060500, Sevir.3G064400, Sevir.3G064800, Sevir.3G065100, Sevir.3G068600, Sevir.3G069000, Sevir.3G069100, Sevir.3G070000, Sevir.3G070800, Sevir.3G071800, Sevir.3G072800, Sevir.3G073400, Sevir.3G074000, Sevir.3G074700, Sevir.3G074800, Sevir.3G075800, Sevir.3G076000,
Sevir.3G076500, Sevir.3G077000, Sevir.3G077100, Sevir.3G078200, Sevir.3G079400, Sevir.3G080400, Sevir.3G080500, Sevir.3G080900, Sevir.3G083300, Sevir.3G083500, Sevir.3G085900, Sevir.3G088600, Sevir.3G090600, Sevir.3G091800, Sevir.3G092000, Sevir.3G093500, Sevir.3G094500, Sevir.3G095000, Sevir.3G096500, Sevir.3G097800, Sevir.3G098100, Sevir.3G098300, Sevir.3G098800, Sevir.3G099900, Sevir.3G101400,
Sevir.3G101800, Sevir.3G102800, Sevir.3G105000, Sevir.3G107400, Sevir.3G107600, Sevir.3G109300, Sevir.3G109900, Sevir.3G111100, Sevir.3G111300, Sevir.3G111500, Sevir.3G112700, Sevir.3G112900, Sevir.3G113800, Sevir.3G114300, Sevir.3G115300, Sevir.3G115500, Sevir.3G117600, Sevir.3G117800, Sevir.3G118200, Sevir.3G118300, Sevir.3G120000, Sevir.3G120900, Sevir.3G122000, Sevir.3G123500, Sevir.3G124200,
Sevir.3G125300, Sevir.3G126400, Sevir.3G126500, Sevir.3G126900, Sevir.3G128900, Sevir.3G129500, Sevir.3G131100, Sevir.3G131300, Sevir.3G132300, Sevir.3G132700, Sevir.3G133900, Sevir.3G134000, Sevir.3G134400, Sevir.3G134600, Sevir.3G135400, Sevir.3G138200, Sevir.3G141000, Sevir.3G141400, Sevir.3G141700, Sevir.3G141800, Sevir.3G142000, Sevir.3G142900, Sevir.3G144600, Sevir.3G147000, Sevir.3G147100,
Sevir.3G147900, Sevir.3G152300, Sevir.3G152600, Sevir.3G153100, Sevir.3G153300, Sevir.3G156000, Sevir.3G157600, Sevir.3G158200, Sevir.3G158800, Sevir.3G161100, Sevir.3G161700, Sevir.3G161800, Sevir.3G162400, Sevir.3G164600, Sevir.3G165800, Sevir.3G165900, Sevir.3G166000, Sevir.3G167600, Sevir.3G169200, Sevir.3G169700, Sevir.3G171500, Sevir.3G171800, Sevir.3G172000, Sevir.3G172100, Sevir.3G172200,
Sevir.3G174400, Sevir.3G176500, Sevir.3G179900, Sevir.3G182400, Sevir.3G186700, Sevir.3G187300, Sevir.3G188500, Sevir.3G193900, Sevir.3G194000, Sevir.3G194900, Sevir.3G195200, Sevir.3G195300, Sevir.3G195500, Sevir.3G197200, Sevir.3G198900, Sevir.3G199300, Sevir.3G199700, Sevir.3G200300, Sevir.3G202200, Sevir.3G205200, Sevir.3G207400, Sevir.3G207900, Sevir.3G208400, Sevir.3G209700, Sevir.3G209900,
Sevir.3G212100, Sevir.3G213700, Sevir.3G215600, Sevir.3G216100, Sevir.3G217700, Sevir.3G219800, Sevir.3G221500, Sevir.3G227600, Sevir.3G230000, Sevir.3G230700, Sevir.3G231800, Sevir.3G233300, Sevir.3G234500, Sevir.3G238000, Sevir.3G238400, Sevir.3G239900, Sevir.3G241100, Sevir.3G242100, Sevir.3G244600, Sevir.3G244800, Sevir.3G248200, Sevir.3G248900, Sevir.3G249600, Sevir.3G251200, Sevir.3G259000,
Sevir.3G259500, Sevir.3G261900, Sevir.3G262200, Sevir.3G262600, Sevir.3G263500, Sevir.3G263600, Sevir.3G266700, Sevir.3G269000, Sevir.3G270600, Sevir.3G270700, Sevir.3G273300, Sevir.3G273400, Sevir.3G273700, Sevir.3G273900, Sevir.3G275600, Sevir.3G275700, Sevir.3G277000, Sevir.3G277200, Sevir.3G278200, Sevir.3G280600, Sevir.3G282700, Sevir.3G285500, Sevir.3G287600, Sevir.3G287900, Sevir.3G288100,
Sevir.3G288200, Sevir.3G289300, Sevir.3G289900, Sevir.3G291900, Sevir.3G294800, Sevir.3G296700, Sevir.3G297000, Sevir.3G297200, Sevir.3G298600, Sevir.3G299000, Sevir.3G299700, Sevir.3G299900, Sevir.3G300700, Sevir.3G303800, Sevir.3G304600, Sevir.3G305800, Sevir.3G306300, Sevir.3G306500, Sevir.3G307000, Sevir.3G307600, Sevir.3G308900, Sevir.3G311300, Sevir.3G315800, Sevir.3G316300, Sevir.3G317200,
Sevir.3G318900, Sevir.3G320000, Sevir.3G320900, Sevir.3G321800, Sevir.3G322500, Sevir.3G324700, Sevir.3G325500, Sevir.3G328300, Sevir.3G333700, Sevir.3G334400, Sevir.3G335300, Sevir.3G336500, Sevir.3G337400, Sevir.3G338100, Sevir.3G341400, Sevir.3G341700, Sevir.3G342300, Sevir.3G343500, Sevir.3G343600, Sevir.3G344300, Sevir.3G346700, Sevir.3G348200, Sevir.3G350300, Sevir.3G351100, Sevir.3G351700,
Sevir.3G352900, Sevir.3G357700, Sevir.3G361000, Sevir.3G361500, Sevir.3G361700, Sevir.3G364500, Sevir.3G365100, Sevir.3G365300, Sevir.3G365500, Sevir.3G365600, Sevir.3G366100, Sevir.3G366200, Sevir.3G366700, Sevir.3G367400, Sevir.3G368800, Sevir.3G370200, Sevir.3G371200, Sevir.3G372000, Sevir.3G372500, Sevir.3G372900, Sevir.3G374900, Sevir.3G376200, Sevir.3G377400, Sevir.3G380800, Sevir.3G382700,
Sevir.3G385100, Sevir.3G385700, Sevir.3G387100, Sevir.3G387300, Sevir.3G388100, Sevir.3G390600, Sevir.3G392600, Sevir.3G392900, Sevir.3G393100, Sevir.3G393800, Sevir.3G395400, Sevir.3G395600, Sevir.3G396000, Sevir.3G396700, Sevir.3G396800, Sevir.3G398100, Sevir.3G398200, Sevir.3G398300, Sevir.3G398400, Sevir.3G398500, Sevir.3G398900, Sevir.3G399000, Sevir.3G400300, Sevir.3G400600, Sevir.3G401300,
Sevir.3G402400, Sevir.3G404400, Sevir.3G407800, Sevir.3G408900, Sevir.3G409000, Sevir.3G410500, Sevir.3G413500, Sevir.3G413900, Sevir.3G414300, Sevir.3G415200, Sevir.3G415400, Sevir.3G415500, Sevir.3G415900, Sevir.3G416700, Sevir.3G418000, Sevir.3G418900, Sevir.3G419000, Sevir.3G419600, Sevir.3G421500, Sevir.3G423000, Sevir.3G423200, Sevir.3G423400, Sevir.4G000800, Sevir.4G001200, Sevir.4G002200,
Sevir.4G003300, Sevir.4G003400, Sevir.4G003800, Sevir.4G003900, Sevir.4G004500, Sevir.4G005500, Sevir.4G006700, Sevir.4G006900, Sevir.4G008500, Sevir.4G010300, Sevir.4G010800, Sevir.4G011000, Sevir.4G011200, Sevir.4G012800, Sevir.4G013100, Sevir.4G013800, Sevir.4G014600, Sevir.4G014900, Sevir.4G015800, Sevir.4G017400, Sevir.4G018100, Sevir.4G021100, Sevir.4G021400, Sevir.4G021600, Sevir.4G022400,
Sevir.4G026200, Sevir.4G027100, Sevir.4G029800, Sevir.4G029900, Sevir.4G031800, Sevir.4G032000, Sevir.4G032100, Sevir.4G033300, Sevir.4G035000, Sevir.4G035900, Sevir.4G036100, Sevir.4G036400, Sevir.4G036800, Sevir.4G039000, Sevir.4G042800, Sevir.4G042900, Sevir.4G043000, Sevir.4G043800, Sevir.4G044100, Sevir.4G045200, Sevir.4G047000, Sevir.4G047200, Sevir.4G047300, Sevir.4G047800, Sevir.4G048300,
Sevir.4G049300, Sevir.4G051500, Sevir.4G052400, Sevir.4G053000, Sevir.4G056200, Sevir.4G056900, Sevir.4G058500, Sevir.4G058600, Sevir.4G059600, Sevir.4G060100, Sevir.4G065100, Sevir.4G066700, Sevir.4G066800, Sevir.4G070000, Sevir.4G070500, Sevir.4G071700, Sevir.4G071800, Sevir.4G072300, Sevir.4G073600, Sevir.4G075700, Sevir.4G079100, Sevir.4G079600, Sevir.4G080500, Sevir.4G081200, Sevir.4G083500,
Sevir.4G087400, Sevir.4G090300, Sevir.4G091600, Sevir.4G092100, Sevir.4G093300, Sevir.4G095400, Sevir.4G096600, Sevir.4G097200, Sevir.4G097700, Sevir.4G098700, Sevir.4G099000, Sevir.4G100400, Sevir.4G102300, Sevir.4G103500, Sevir.4G106700, Sevir.4G107400, Sevir.4G108000, Sevir.4G108100, Sevir.4G108500, Sevir.4G110900, Sevir.4G112600, Sevir.4G113900, Sevir.4G114700, Sevir.4G115200, Sevir.4G115400,
Sevir.4G115500, Sevir.4G115800, Sevir.4G118600, Sevir.4G118900, Sevir.4G119300, Sevir.4G123000, Sevir.4G125200, Sevir.4G127100, Sevir.4G129700, Sevir.4G136600, Sevir.4G141400, Sevir.4G141700, Sevir.4G142000, Sevir.4G144000, Sevir.4G145700, Sevir.4G145900, Sevir.4G147100, Sevir.4G147600, Sevir.4G148700, Sevir.4G152700, Sevir.4G154000, Sevir.4G154500, Sevir.4G155200, Sevir.4G156400, Sevir.4G157000,
Sevir.4G157100, Sevir.4G157800, Sevir.4G161000, Sevir.4G162200, Sevir.4G164200, Sevir.4G165600, Sevir.4G167200, Sevir.4G167900, Sevir.4G169600, Sevir.4G170200, Sevir.4G170700, Sevir.4G173000, Sevir.4G177200, Sevir.4G178900, Sevir.4G179000, Sevir.4G179700, Sevir.4G181000, Sevir.4G181600, Sevir.4G181800, Sevir.4G182600, Sevir.4G183800, Sevir.4G185400, Sevir.4G185600, Sevir.4G186300, Sevir.4G187200,
Sevir.4G187300, Sevir.4G187400, Sevir.4G187500, Sevir.4G187600, Sevir.4G187700, Sevir.4G187900, Sevir.4G188100, Sevir.4G188700, Sevir.4G189400, Sevir.4G189600, Sevir.4G190800, Sevir.4G191100, Sevir.4G191900, Sevir.4G192700, Sevir.4G195000, Sevir.4G195200, Sevir.4G195600, Sevir.4G195800, Sevir.4G197400, Sevir.4G197700, Sevir.4G198200, Sevir.4G198400, Sevir.4G199200, Sevir.4G202300, Sevir.4G202500,
Sevir.4G203100, Sevir.4G204900, Sevir.4G206600, Sevir.4G211400, Sevir.4G211600, Sevir.4G211700, Sevir.4G213000, Sevir.4G213200, Sevir.4G213900, Sevir.4G217500, Sevir.4G218000, Sevir.4G218400, Sevir.4G218600, Sevir.4G219400, Sevir.4G220700, Sevir.4G221700, Sevir.4G224100, Sevir.4G224200, Sevir.4G226900, Sevir.4G227400, Sevir.4G228500, Sevir.4G229400, Sevir.4G230000, Sevir.4G230800, Sevir.4G231100,
Sevir.4G231900, Sevir.4G232600, Sevir.4G235300, Sevir.4G235400, Sevir.4G235600, Sevir.4G236700, Sevir.4G238400, Sevir.4G240200, Sevir.4G244800, Sevir.4G245100, Sevir.4G245700, Sevir.4G246200, Sevir.4G246300, Sevir.4G247700, Sevir.4G249500, Sevir.4G249900, Sevir.4G250000, Sevir.4G250600, Sevir.4G252700, Sevir.4G254200, Sevir.4G255200, Sevir.4G257100, Sevir.4G257300, Sevir.4G257400, Sevir.4G258100,
Sevir.4G258700, Sevir.4G259200, Sevir.4G259900, Sevir.4G262000, Sevir.4G262500, Sevir.4G263100, Sevir.4G265000, Sevir.4G266600, Sevir.4G271800, Sevir.4G272100, Sevir.4G273700, Sevir.4G276000, Sevir.4G277300, Sevir.4G277400, Sevir.4G277800, Sevir.4G278300, Sevir.4G279800, Sevir.4G280800, Sevir.4G281000, Sevir.4G281100, Sevir.4G282500, Sevir.4G282600, Sevir.4G283100, Sevir.4G284900, Sevir.4G285400,
Sevir.4G288700, Sevir.4G288800, Sevir.4G289000, Sevir.4G289100, Sevir.4G289300, Sevir.4G290600, Sevir.4G291700, Sevir.4G293400, Sevir.4G293900, Sevir.4G294500, Sevir.4G295900, Sevir.4G299100, Sevir.4G299200, Sevir.4G299300, Sevir.4G300100, Sevir.4G300400, Sevir.4G301200, Sevir.4G301800, Sevir.4G302000, Sevir.4G302400, Sevir.4G303100, Sevir.4G303900, Sevir.5G001000, Sevir.5G001100, Sevir.5G001200,
Sevir.5G001900, Sevir.5G002500, Sevir.5G004400, Sevir.5G004500, Sevir.5G004700, Sevir.5G006000, Sevir.5G006200, Sevir.5G006300, Sevir.5G006600, Sevir.5G006800, Sevir.5G007200, Sevir.5G007400, Sevir.5G008400, Sevir.5G008800, Sevir.5G010700, Sevir.5G011300, Sevir.5G015700, Sevir.5G016100, Sevir.5G016300, Sevir.5G016800, Sevir.5G017600, Sevir.5G018600, Sevir.5G020300, Sevir.5G020700, Sevir.5G024000,
Sevir.5G024100, Sevir.5G028600, Sevir.5G028900, Sevir.5G029900, Sevir.5G031200, Sevir.5G034300, Sevir.5G038000, Sevir.5G038900, Sevir.5G040500, Sevir.5G040600, Sevir.5G043100, Sevir.5G044600, Sevir.5G045000, Sevir.5G045800, Sevir.5G045900, Sevir.5G046000, Sevir.5G046600, Sevir.5G046700, Sevir.5G047300, Sevir.5G048700, Sevir.5G051100, Sevir.5G051800, Sevir.5G052700, Sevir.5G052800, Sevir.5G054400,
Sevir.5G056500, Sevir.5G056700, Sevir.5G057300, Sevir.5G057400, Sevir.5G057600, Sevir.5G060100, Sevir.5G061800, Sevir.5G062100, Sevir.5G062900, Sevir.5G063700, Sevir.5G064000, Sevir.5G064500, Sevir.5G065000, Sevir.5G065600, Sevir.5G067100, Sevir.5G067800, Sevir.5G067900, Sevir.5G069000, Sevir.5G069800, Sevir.5G071200, Sevir.5G074500, Sevir.5G078300, Sevir.5G079700, Sevir.5G079900, Sevir.5G080500,
Sevir.5G080600, Sevir.5G081300, Sevir.5G087000, Sevir.5G087100, Sevir.5G087400, Sevir.5G089400, Sevir.5G089500, Sevir.5G092100, Sevir.5G092600, Sevir.5G094100, Sevir.5G097500, Sevir.5G099800, Sevir.5G100100, Sevir.5G100300, Sevir.5G100400, Sevir.5G100500, Sevir.5G101900, Sevir.5G103400, Sevir.5G105400, Sevir.5G105900, Sevir.5G107100, Sevir.5G107500, Sevir.5G108400, Sevir.5G108500, Sevir.5G109400

Regulon: Sevir.5G410100 targets
